# Thhalv10025465m.g targets

Organism: Eutrema salsugineum
Source: PlantRegMap
Method: promoter scan with the factor's binding motif, no further support

Genes with the motif in their promoter (215):
Thhalv10000072m.g, Thhalv10000203m.g, Thhalv10000231m.g, Thhalv10000352m.g, Thhalv10000617m.g, Thhalv10000742m.g, Thhalv10000779m.g, Thhalv10000963m.g, Thhalv10000983m.g, Thhalv10001201m.g, Thhalv10001369m.g, Thhalv10001610m.g, Thhalv10001836m.g, Thhalv10002005m.g, Thhalv10002079m.g, Thhalv10002217m.g, Thhalv10002724m.g, Thhalv10003233m.g, Thhalv10003251m.g, Thhalv10003310m.g, Thhalv10003969m.g, Thhalv10004387m.g, Thhalv10004597m.g, Thhalv10004796m.g, Thhalv10004883m.g,
Thhalv10005245m.g, Thhalv10005443m.g, Thhalv10005785m.g, Thhalv10005788m.g, Thhalv10006078m.g, Thhalv10006134m.g, Thhalv10006177m.g, Thhalv10006265m.g, Thhalv10006371m.g, Thhalv10006672m.g, Thhalv10006867m.g, Thhalv10007113m.g, Thhalv10007271m.g, Thhalv10007419m.g, Thhalv10007539m.g, Thhalv10007766m.g, Thhalv10007780m.g, Thhalv10008025m.g, Thhalv10008154m.g, Thhalv10008195m.g, Thhalv10008228m.g, Thhalv10008383m.g, Thhalv10008637m.g, Thhalv10008656m.g, Thhalv10008700m.g,
Thhalv10008927m.g, Thhalv10008981m.g, Thhalv10008987m.g, Thhalv10009183m.g, Thhalv10009279m.g, Thhalv10009413m.g, Thhalv10009521m.g, Thhalv10009545m.g, Thhalv10009679m.g, Thhalv10009716m.g, Thhalv10009837m.g, Thhalv10009908m.g, Thhalv10009947m.g, Thhalv10010051m.g, Thhalv10010128m.g, Thhalv10010203m.g, Thhalv10010331m.g, Thhalv10010747m.g, Thhalv10010870m.g, Thhalv10010943m.g, Thhalv10011081m.g, Thhalv10011139m.g, Thhalv10011184m.g, Thhalv10011192m.g, Thhalv10011306m.g,
Thhalv10011497m.g, Thhalv10011621m.g, Thhalv10011768m.g, Thhalv10011775m.g, Thhalv10012121m.g, Thhalv10012274m.g, Thhalv10012460m.g, Thhalv10012488m.g, Thhalv10012720m.g, Thhalv10012885m.g, Thhalv10012915m.g, Thhalv10012945m.g, Thhalv10012950m.g, Thhalv10012980m.g, Thhalv10013079m.g, Thhalv10013255m.g, Thhalv10013273m.g, Thhalv10013422m.g, Thhalv10013472m.g, Thhalv10014094m.g, Thhalv10014136m.g, Thhalv10014227m.g, Thhalv10014403m.g, Thhalv10014414m.g, Thhalv10014497m.g,
Thhalv10014713m.g, Thhalv10015228m.g, Thhalv10015233m.g, Thhalv10015347m.g, Thhalv10015539m.g, Thhalv10015541m.g, Thhalv10015582m.g, Thhalv10015665m.g, Thhalv10015668m.g, Thhalv10015967m.g, Thhalv10016251m.g, Thhalv10016594m.g, Thhalv10016651m.g, Thhalv10016800m.g, Thhalv10016808m.g, Thhalv10016813m.g, Thhalv10016961m.g, Thhalv10016962m.g, Thhalv10016970m.g, Thhalv10017062m.g, Thhalv10017079m.g, Thhalv10017384m.g, Thhalv10017496m.g, Thhalv10017866m.g, Thhalv10017988m.g,
Thhalv10018062m.g, Thhalv10018145m.g, Thhalv10018151m.g, Thhalv10018219m.g, Thhalv10018388m.g, Thhalv10018425m.g, Thhalv10018548m.g, Thhalv10018612m.g, Thhalv10018738m.g, Thhalv10018776m.g, Thhalv10018825m.g, Thhalv10018859m.g, Thhalv10018961m.g, Thhalv10018976m.g, Thhalv10019032m.g, Thhalv10019058m.g, Thhalv10019076m.g, Thhalv10019211m.g, Thhalv10019537m.g, Thhalv10019723m.g, Thhalv10019733m.g, Thhalv10019785m.g, Thhalv10019874m.g, Thhalv10020210m.g, Thhalv10020561m.g,
Thhalv10020601m.g, Thhalv10020721m.g, Thhalv10020934m.g, Thhalv10020989m.g, Thhalv10021002m.g, Thhalv10021484m.g, Thhalv10021497m.g, Thhalv10021509m.g, Thhalv10021598m.g, Thhalv10021626m.g, Thhalv10021831m.g, Thhalv10021869m.g, Thhalv10022009m.g, Thhalv10022365m.g, Thhalv10022574m.g, Thhalv10022576m.g, Thhalv10022704m.g, Thhalv10022842m.g, Thhalv10022955m.g, Thhalv10023037m.g, Thhalv10023145m.g, Thhalv10023346m.g, Thhalv10023562m.g, Thhalv10023767m.g, Thhalv10024163m.g,
Thhalv10024260m.g, Thhalv10024549m.g, Thhalv10024578m.g, Thhalv10024615m.g, Thhalv10024616m.g, Thhalv10024627m.g, Thhalv10024830m.g, Thhalv10024832m.g, Thhalv10024868m.g, Thhalv10025029m.g, Thhalv10025092m.g, Thhalv10025228m.g, Thhalv10025519m.g, Thhalv10025544m.g, Thhalv10025602m.g, Thhalv10025801m.g, Thhalv10026003m.g, Thhalv10026028m.g, Thhalv10026089m.g, Thhalv10026122m.g, Thhalv10026569m.g, Thhalv10026700m.g, Thhalv10026707m.g, Thhalv10026720m.g, Thhalv10026874m.g,
Thhalv10027082m.g, Thhalv10027295m.g, Thhalv10027933m.g, Thhalv10027947m.g, Thhalv10028032m.g, Thhalv10028132m.g, Thhalv10028234m.g, Thhalv10028248m.g, Thhalv10028400m.g, Thhalv10028761m.g, Thhalv10028803m.g, Thhalv10028853m.g, Thhalv10029123m.g, Thhalv10029124m.g, Thhalv10029222m.g
